Pathway: Benzoate degradation - Metallosphaera tengchongensis
KEGG pathway mten00362
Organism: Metallosphaera tengchongensis (Prokaryotes > Archaea > Thermoproteota > Metallosphaera)
Projected from a reference pathway through KEGG orthologs, so not all of it need apply to this organism.
Class: Metabolism > Xenobiotics biodegradation and metabolism

[Reactions]
Cyclohexane-1-carboxylate => trans-4-Hydroxycyclohexanecarboxylate. Cyclohexane-1-carboxylate + 2 Reduced ferredoxin + Oxygen + 2 H+ <=> trans-4-Hydroxycyclohexanecarboxylate + 2 Oxidized ferredoxin + H2O (R13327, EC 1.14.15.40). Catalysed by 3-phenylpropionate/trans-cinnamate dioxygenase ferredoxin reductase component: GWK48_09685.
Crotonoyl-CoA => (S)-3-Hydroxybutanoyl-CoA. (S)-3-Hydroxybutanoyl-CoA <=> Crotonoyl-CoA + H2O (R03026, EC 4.2.1.17). Catalysed by enoyl-CoA hydratase: GWK48_07185.
Acetoacetyl-CoA => Acetyl-CoA. 2 Acetyl-CoA <=> CoA + Acetoacetyl-CoA (R00238, EC 2.3.1.9). Catalysed by acetyl-CoA C-acetyltransferase: GWK48_01825, GWK48_06500, GWK48_06505, GWK48_07350, GWK48_07405, GWK48_09085, GWK48_00375.
